Pyruvate metabolism - Candidatus Methylospira mobilis
KEGG pathway mmob00620
Organism: Candidatus Methylospira mobilis (Prokaryotes > Bacteria > other Gammaproteobacteria > Methylospira)
Derived from the reference map by orthology, which does not show that the pathway is active here.
Class: Metabolism > Carbohydrate metabolism

Pyruvate oxidation, pyruvate => acetyl-CoA (module M00307, complete in this genome)
1) Pyruvate + Thiamin diphosphate => 2-(alpha-Hydroxyethyl)thiamine diphosphate. Pyruvate + Thiamin diphosphate <=> 2-(alpha-Hydroxyethyl)thiamine diphosphate + CO2 (R00014, EC 1.2.4.1). Catalysed by pyruvate dehydrogenase E1 component: aceE (F6R98_01955).
2) 2-(alpha-Hydroxyethyl)thiamine diphosphate + Enzyme N6-(lipoyl)lysine <=> [Dihydrolipoyllysine-residue acetyltransferase] S-acetyldihydrolipoyllysine + Thiamin diphosphate (R03270, EC 1.2.4.1). Catalysed by pyruvate dehydrogenase E1 component: aceE.
3) [Dihydrolipoyllysine-residue acetyltransferase] S-acetyldihydrolipoyllysine <=> Acetyl-CoA + Enzyme N6-(dihydrolipoyl)lysine. Acetyl-CoA + Enzyme N6-(dihydrolipoyl)lysine <=> CoA + [Dihydrolipoyllysine-residue acetyltransferase] S-acetyldihydrolipoyllysine (R02569, EC 2.3.1.12). Catalysed by pyruvate dehydrogenase E2 component (dihydrolipoyllysine-residue acetyltransferase): F6R98_01950.
Alternative to steps 1-3: Pyruvate => Acetyl-CoA. Pyruvate + CoA + NAD+ <=> Acetyl-CoA + CO2 + NADH + H+ (R00209, EC 1.2.1.104). Catalysed by pyruvate dehydrogenase E1 component: aceE; dihydrolipoyl dehydrogenase: lpdA (F6R98_01945); pyruvate dehydrogenase E2 component (dihydrolipoyllysine-residue acetyltransferase): F6R98_01950. Alternatively: 2 Reduced ferredoxin + Acetyl-CoA + CO2 + 2 H+ <=> 2 Oxidized ferredoxin + Pyruvate + CoA (R01196, EC 1.2.7.1). Catalysed by pyruvate-ferredoxin/flavodoxin oxidoreductase: nifJ (F6R98_04710). Alternatively: Pyruvate + CoA + Oxidized flavodoxin <=> Acetyl-CoA + CO2 + Reduced flavodoxin (R10866, EC 1.2.8.1). Catalysed by pyruvate-ferredoxin/flavodoxin oxidoreductase: nifJ.
4) Enzyme N6-(dihydrolipoyl)lysine <=> Enzyme N6-(lipoyl)lysine. Enzyme N6-(dihydrolipoyl)lysine + NAD+ <=> Enzyme N6-(lipoyl)lysine + NADH + H+ (R07618, EC 1.8.1.4). Catalysed by dihydrolipoyl dehydrogenase: lpdA.

CAM (Crassulacean acid metabolism), dark (module M00168, complete in this genome)
1) Phosphoenolpyruvate + CO2 => Oxaloacetate. Orthophosphate + Oxaloacetate <=> H2O + Phosphoenolpyruvate + CO2 (R00345, EC 4.1.1.31). Catalysed by phosphoenolpyruvate carboxylase: F6R98_13095.
2) Oxaloacetate <=> (S)-Malate. (S)-Malate + NAD+ <=> Oxaloacetate + NADH + H+ (R00342, EC 1.1.1.37). Catalysed by malate dehydrogenase: F6R98_13210.

Further reactions
Pyruvate <=> Phosphoenolpyruvate. ATP + Pyruvate + Orthophosphate <=> AMP + Phosphoenolpyruvate + Diphosphate (R00206, EC 2.7.9.1). Catalysed by pyruvate, orthophosphate dikinase: F6R98_17780.
Acetyl phosphate <=> Acetate. ATP + Acetate <=> ADP + Acetyl phosphate (R00315, EC 2.7.2.1). Catalysed by acetate kinase: F6R98_04960.
Pyruvate <=> Phosphoenolpyruvate. ATP + Pyruvate + H2O <=> AMP + Phosphoenolpyruvate + Orthophosphate (R00199, EC 2.7.9.2). Catalysed by pyruvate, water dikinase: ppsA (F6R98_04150).
Phosphoenolpyruvate => Pyruvate. ATP + Pyruvate <=> ADP + Phosphoenolpyruvate (R00200, EC 2.7.1.40). Catalysed by pyruvate kinase: pyk (F6R98_18315).
Acetate <=> Acetyl adenylate. ATP + Acetate <=> Diphosphate + Acetyl adenylate (R00316, EC 6.2.1.1). Catalysed by acetyl-CoA synthetase: acs (F6R98_17850).
Acetyl adenylate <=> Acetyl-CoA. Acetyl adenylate + CoA <=> AMP + Acetyl-CoA (R00236, EC 6.2.1.1). Catalysed by acetyl-CoA synthetase: acs.
Acetyl-CoA => Acetoacetyl-CoA. 2 Acetyl-CoA <=> CoA + Acetoacetyl-CoA (R00238, EC 2.3.1.9). Catalysed by acetyl-CoA C-acetyltransferase: F6R98_11955.
Acetyl-CoA => (R)-2-Hydroxybutane-1,2,4-tricarboxylate. Acetyl-CoA + H2O + 2-Oxoglutarate <=> (R)-2-Hydroxybutane-1,2,4-tricarboxylate + CoA (R00271, EC 2.3.3.14). Catalysed by homocitrate synthase NifV: nifV (F6R98_03690).
(S)-Malate <=> Pyruvate. (S)-Malate + NAD+ <=> Pyruvate + CO2 + NADH + H+ (R00214, EC 1.1.1.38). Catalysed by malate dehydrogenase (oxaloacetate-decarboxylating): F6R98_00105.
Acetyl-CoA => Malonyl-CoA. ATP + Acetyl-CoA + HCO3- <=> ADP + Orthophosphate + Malonyl-CoA (R00742, EC 6.4.1.2). Catalysed by acetyl-CoA carboxylase, biotin carboxylase subunit: accC (F6R98_00045); acetyl-CoA carboxylase carboxyl transferase subunit alpha: accA (F6R98_02670); acetyl-CoA carboxylase carboxyl transferase subunit beta: F6R98_08015; acetyl-CoA carboxylase biotin carboxyl carrier protein: F6R98_00040.
Acetyl-CoA <=> Acetate. Acetyl-CoA + Propanoate <=> Acetate + Propanoyl-CoA (R00928, EC 2.8.3.1). Catalysed by propionate CoA-transferase: F6R98_11950.
Acetyl-CoA => alpha-Isopropylmalate. alpha-Isopropylmalate + CoA <=> Acetyl-CoA + 3-Methyl-2-oxobutanoic acid + H2O (R01213, EC 2.3.3.13). Catalysed by 2-isopropylmalate synthase: F6R98_15765, leuA (F6R98_16660).
Phosphoenolpyruvate => Pyruvate. Nucleoside triphosphate + Pyruvate <=> NDP + Phosphoenolpyruvate (R02320, EC 2.7.1.40). Catalysed by pyruvate kinase: pyk.
Oxaloacetate => Pyruvate. Oxaloacetate + 2 Sodium cation <=> Pyruvate + CO2 + 2 Sodium cation (R12212, EC 7.2.4.2). Catalysed by oxaloacetate decarboxylase (Na+ extruding) subunit alpha: oadA (F6R98_15680); oxaloacetate decarboxylase (Na+ extruding) subunit gamma: F6R98_15685; carboxybiotin decarboxylase: F6R98_15675.
(S)-Malate <=> Fumarate. (S)-Malate <=> Fumarate + H2O (R01082, EC 4.2.1.2). Catalysed by fumarate hydratase, class II: F6R98_07745.
Ethanol <=> Acetaldehyde. Ethanol + NADP+ <=> Acetaldehyde + NADPH + H+ (R00746, EC 1.1.1.2). Catalysed by alcohol dehydrogenase (NADP+): F6R98_16590.
Acetaldehyde <=> Acetate. Acetaldehyde + NADP+ + H2O <=> Acetate + NADPH + H+ (R00711, EC 1.2.1.-). Catalysed by aldehyde dehydrogenase: F6R98_00100.
Ethanol <=> Acetaldehyde. Ethanol + NAD+ <=> Acetaldehyde + NADH + H+ (R00754, EC 1.1.1.1). Catalysed by alcohol dehydrogenase, propanol-preferring: F6R98_14480.
(R)-S-Lactoylglutathione => (R)-Lactate. (R)-S-Lactoylglutathione + H2O <=> Glutathione + (R)-Lactate (R01736, EC 3.1.2.6). Catalysed by hydroxyacylglutathione hydrolase: gloB (F6R98_20230), F6R98_19495.
(R)-S-Lactoylglutathione <=> Methylglyoxal. (R)-S-Lactoylglutathione <=> Glutathione + Methylglyoxal (R02530, EC 4.4.1.5). Catalysed by lactoylglutathione lyase: gloA (F6R98_18185).
Ethanol <=> Acetaldehyde. Ethanol + 2 Ferricytochrome cL <=> Acetaldehyde + 2 Ferrocytochrome cL + 2 H+ (R09127, EC 1.1.2.7). Catalysed by methanol dehydrogenase (cytochrome c) subunit 1: F6R98_08155; methanol dehydrogenase (cytochrome c) subunit 2: F6R98_08170.

Modules complete in this genome
CAM (Crassulacean acid metabolism), dark (M00168)
Pyruvate oxidation, pyruvate => acetyl-CoA (M00307)
